MapMan bin: Coenzyme metabolism > tetrapyrrol biosynthesis > protoporphyrin IX formation > coproporphyrinogen III oxidase activities
Species: Coffea canephora
Database: MapMan bin assignment (PLAZA 5.0)
Identifier: 7.12.4.2
Parent bin: Coenzyme metabolism > tetrapyrrol biosynthesis > protoporphyrin IX formation
Child terms with annotated genes: Coenzyme metabolism > tetrapyrrol biosynthesis > protoporphyrin IX formation > coproporphyrinogen III oxidase activities > oxygen-dependent coproporphyrinogen III oxidase (HemF) (1); Coenzyme metabolism > tetrapyrrol biosynthesis > protoporphyrin IX formation > coproporphyrinogen III oxidase activities > oxygen-independent coproporphyrinogen III oxidase (HemN) (1)

Coenzyme metabolism > tetrapyrrol biosynthesis > protoporphyrin IX formation > coproporphyrinogen III oxidase activities > oxygen-dependent coproporphyrinogen III oxidase (HemF) (1):
Cc09_g04450

Coenzyme metabolism > tetrapyrrol biosynthesis > protoporphyrin IX formation > coproporphyrinogen III oxidase activities > oxygen-independent coproporphyrinogen III oxidase (HemN) (1):
- Cc04_g10340
